One subsystem of EMBL GEMs Bacillus niacini NBRC 15566, a genome-scale metabolic model of Bacillus niacini NBRC 15566: 3 reactions and 6 genes.
The model file names no subsystems; reactions are grouped by the subsystem or pathway that their identifiers have in BiGG, VMH, KEGG or MetaCyc, so a group may be only a fragment of its pathway.

1. Alcohol dehydrogenase  glycerol  NADP, EC 1.1.1.72
   D-Glyceraldehyde + H+ + NADPH => Glycerol + NADP+  (cytosol)
   Genes: ACN6MT_RS13635 or WP_034675536.1

2. Dihydroxyacetone kinase, EC 2.7.1.29
   ATP + Dihydroxyacetone => ADP + Dihydroxyacetone phosphate + H+  (cytosol)
   Genes: WP_034675178.1

3. D-Glyceraldehyde dehydrogenase, EC 1.2.1.3
   D-Glyceraldehyde + H2O + NAD+ => (R)-Glycerate + 2 H+ + NADH  (cytosol)
   Genes: WP_063251759.1 or WP_063253451.1 or WP_063253676.1

Genes: ACN6MT_RS13635, WP_034675536.1, WP_034675178.1, WP_063251759.1, WP_063253451.1, WP_063253676.1

Subsystem: Glycerolipid metabolism